L-threonine degradation via oxydo-reductase pathway in Streptomyces sporangiiformans

Class: Amino-acid degradation. Proteins placed by automatic annotation (unreviewed entries).

Sub-pathway: glycine from L-threonine
Step 1 of 2: L-threonine 3-dehydrogenase (EC 1.1.1.103). Genes: tdh (FGD71_005055, A0A505DQ28)
  L-threonine + NAD(+) = (2S)-2-amino-3-oxobutanoate + NADH + H(+) [RHEA:13161]
Step 2 of 2: glycine C-acetyltransferase (EC 2.3.1.29). Genes: kbl (FGD71_005060, A0A505DPT7)
  glycine + acetyl-CoA = (2S)-2-amino-3-oxobutanoate + CoA [RHEA:20736]
